A KEGG organism pathway
Organism: Kocuria rhizophila (Prokaryotes > Bacteria > Actinomycetota > Kocuria)
The steps and any description are KEGG's general ones. This genome's genes are matched to them by orthology.

Interactions and regulation (reference wiring, genes placed by orthology)
  Orthophosphate is linked to senX3 (relation type not given).
  senX3 activates regX3 by phosphorylation.
  regX3 induces expression of pstS and senX3.
  KRH_07150 [desK] activates KRH_07140 [desR] by phosphorylation.
  mtrB activates mtrA by phosphorylation.
  mtrA induces expression of dnaA.

Genes
  senX3 (KRH_18750): two-component histidine kinase SenX3 [K07768; EC 2.7.13.3]
  regX3 (KRH_18740): two-component response regulator RegX3 [K07776]
  pstS (KRH_19080): phosphate ABC transporter phosphate-binding protein [K02040]
  KRH_12220: hypothetical membrane protein [K02259; EC 1.17.99.9]
  KRH_08740: S1C family peptidase [K08372; EC 3.4.21.-]
  mtrB (KRH_08810): two-component histidine kinase MtrB [K07654; EC 2.7.13.3]
  mtrA (KRH_08800): two-component response regulator MtrA [K07670]
  dnaA (KRH_00010): chromosomal replication initiator protein DnaA [K02313]
  mntC (KRH_01300): manganese ABC transporter manganese-binding protein [K11601]
  mntA (KRH_01290): putative manganese ABC transporter ATP-binding protein [K11603; EC 7.2.2.5]
  mntB (KRH_01280): putative manganese ABC transporter permease protein [K11602]
  dac (KRH_15330): putative D-alanyl-D-alanine carboxypeptidase [K07260; EC 3.4.17.14]
  KRH_22610: hypothetical protein [K18346]
  KRH_03570: putative citrate lyase beta chain [K01644; EC 4.1.3.34]
  KRH_05000: putative citrate lyase beta chain [K01644; EC 4.1.3.34]
  KRH_22730: putative citrate lyase beta chain [K01644; EC 4.1.3.34]
  KRH_03500: putative two-component response regulator [K07684]
  KRH_07150: putative two-component histidine kinase [K07778; EC 2.7.13.3]
  KRH_07140: putative NarL family two-component response regulator [K07693]
  KRH_09270: hypothetical protein [K02651]
  KRH_04640: hypothetical protein [K02283; EC 7.4.2.8]
  KRH_09240: hypothetical protein [K02283; EC 7.4.2.8]
  KRH_04650: hypothetical protein [K12510]
  KRH_09250: hypothetical membrane protein [K12510]
  KRH_04660: hypothetical protein [K12511]
  KRH_09260: hypothetical membrane protein [K12511]
  glnK (KRH_10580): nitrogen regulatory protein PII [K04751]
  glnA (KRH_00940): glutamine synthetase I [K01915; EC 6.3.1.2]
  glnA (KRH_10890): glutamine synthetase I [K01915; EC 6.3.1.2]
  glnA (KRH_14490): glutamine synthetase I [K01915; EC 6.3.1.2]
  KRH_02390: putative short-chain fatty acid transporter [K02106]
  KRH_02360: acetyl-CoA acetyltransferase [K00626; EC 2.3.1.9]
  fadA (KRH_16760): putative acetyl-CoA acyltransferase [K00626; EC 2.3.1.9]
  dctA (KRH_15270): C4-dicarboxylate transport protein [K11103]
  KRH_04530: CRP/FNR family transcriptional regulator [K10914]
  glsA (KRH_19010): glutaminase [K01425; EC 3.5.1.2]
  KRH_03930: protein-tyrosine-phosphatase [K25307; EC 3.1.3.48]
  KRH_12670: UDP-N-acetylglucosamine 2-epimerase [K01791; EC 5.1.3.14]
  KRH_12580: UDP-N-acetyl-D-mannosamine dehydrogenase [K02472; EC 1.1.1.336]

This pathway is Two-component system - Kocuria rhizophila.
KEGG pathway krh02020
Class: Environmental Information Processing > Signal transduction
